Glyoxylate cycle in Flavobacterium frigoris PS1

Class: Carbohydrate metabolism. Proteins placed by automatic annotation (unreviewed entries).

Sub-pathway: (S)-malate from isocitrate
Step 2 of 2: malate synthase (EC 2.3.3.9). Genes: HJ01_01125 (H7FQK2), HJ01_03151 (H7FVF3)
  glyoxylate + acetyl-CoA + H2O = (S)-malate + CoA + H(+) [RHEA:18181]
